Pathway: Glycosphingolipid biosynthesis - lacto and neolacto series - Vulpes lagopus (Arctic fox)
KEGG pathway vlg00601
Organism: Vulpes lagopus (Arctic fox) (Eukaryotes > Animals > Mammals > Carnivora)
Derived from the reference map by orthology, which does not show that the pathway is active here.
Class: Metabolism > Glycan biosynthesis and metabolism

[Glycosphingolipid biosynthesis, lacto-series, LacCer => Lc4Cer (module M00070, complete in this genome)]
1. Lactosylceramide => Lc3Cer. UDP-N-acetyl-D-glucosamine + Lactosylceramide <=> UDP + Lc3Cer (R05971, EC 2.4.1.206). Catalysed by beta-1,3-N-acetylglucosaminyltransferase 5: B3GNT5 (121477332).
2. Lc3Cer => Lc4Cer. UDP-D-galactose + Lc3Cer <=> UDP + Lc4Cer (R06006, EC 2.4.1.86). Catalysed by beta-1,3-galactosyltransferase 5: B3GALT5 (121479408); beta-1,3-galactosyltransferase 1: B3GALT1 (121501334); beta-1,3-galactosyltransferase 2: B3GALT2 (121472148).

[Further reactions]
* Lc3Cer => Paragloboside. UDP-D-galactose + Lc3Cer <=> UDP + Paragloboside (R05977, EC 2.4.1.275, 2.4.1.-). Catalysed by beta-1,4-galactosyltransferase 1: B4GALT1 (121494980); beta-1,4-galactosyltransferase 2: B4GALT2 (121481279); beta-1,4-galactosyltransferase 3: B4GALT3 (121472037), 121478852; beta-1,4-galactosyltransferase 4: B4GALT4 (121471564).
* Lc4Cer => 3'-isoLM1. CMP-N-acetylneuraminate + Lc4Cer <=> CMP + 3'-isoLM1 (R06153, EC 2.4.3.6). Catalysed by N-acetyllactosaminide alpha-2,3-sialyltransferase (sialyltransferase 6): ST3GAL3 (121481113); beta-galactoside alpha-2,3-sialyltransferase (sialyltransferase 4C): ST3GAL4 (121500359).
* Lc4Cer => IV2Fuc-Lc4Cer. GDP-L-fucose + Lc4Cer <=> GDP + IV2Fuc-Lc4Cer (R06156, EC 2.4.1.69). Catalysed by galactoside 2-L-fucosyltransferase 1/2: 121484100, FUT1 (121485417), FUT2 (121485419).
* IV2Fuc-Lc4Cer => Type IA glycolipid. UDP-N-acetyl-D-galactosamine + IV2Fuc-Lc4Cer <=> UDP + Type IA glycolipid (R06167, EC 2.4.1.40). Catalysed by histo-blood group ABO system transferase: ABO (121473070), 121479282, 121487042.
* IV2Fuc-Lc4Cer => Type IB glycolipid. UDP-D-galactose + IV2Fuc-Lc4Cer <=> UDP + Type IB glycolipid (R06168, EC 2.4.1.37). Catalysed by histo-blood group ABO system transferase: ABO, 121479282, 121487042.
* Lc4Cer => (Gal)3 (Glc)1 (GlcNAc)1 (Cer)1. UDP-D-galactose + Lc4Cer <=> UDP + G00038 (R06169, EC 2.4.1.87). Catalysed by N-acetyllactosaminide 3-alpha-galactosyltransferase: GGTA1 (121473075).
* (Gal)3 (Glc)1 (GlcNAc)1 (Cer)1 => Type IB glycolipid. GDP-L-fucose + G00038 <=> GDP + Type IB glycolipid (R06170, EC 2.4.1.69). Catalysed by galactoside 2-L-fucosyltransferase 1/2: 121484100, FUT1, FUT2.
* Paragloboside => nLc5Cer. UDP-N-acetyl-D-glucosamine + Paragloboside <=> UDP + nLc5Cer (R05975, EC 2.4.1.149). Catalysed by N-acetyllactosaminide beta-1,3-N-acetylglucosaminyltransferase: B3GNT2 (121490520); beta-1,3-N-acetylglucosaminyltransferase 3: B3GNT3 (121494311); beta-1,3-N-acetylglucosaminyltransferase 4: B3GNT4 (121475586).
* nLc5Cer => nLc6Cer. UDP-D-galactose + nLc5Cer <=> UDP + nLc6Cer (R06033, EC 2.4.1.-). Catalysed by beta-1,4-galactosyltransferase 1: B4GALT1; beta-1,4-galactosyltransferase 3: B4GALT3, 121478852; beta-1,4-galactosyltransferase 4: B4GALT4.
* nLc6Cer => nLc7Cer. UDP-N-acetyl-D-glucosamine + nLc6Cer <=> UDP + nLc7Cer (R05974, EC 2.4.1.149). Catalysed by N-acetyllactosaminide beta-1,3-N-acetylglucosaminyltransferase: B3GNT2; beta-1,3-N-acetylglucosaminyltransferase 3: B3GNT3.
* nLc6Cer => VI2Fuc-nLc6. GDP-L-fucose + nLc6Cer <=> GDP + VI2Fuc-nLc6 (R06035, EC 2.4.1.69). Catalysed by galactoside 2-L-fucosyltransferase 1/2: 121484100, FUT1, FUT2.
* VI2Fuc-nLc6 => (Gal)3 (Glc)1 (GlcNAc)2 (LFuc)2 (Cer)1. GDP-L-fucose + VI2Fuc-nLc6 <=> GDP + G00081 (R06076, EC 2.4.1.152, 2.4.1.65). Catalysed by 4-galactosyl-N-acetylglucosaminide 3-alpha-L-fucosyltransferase: FUT9 (121473948); galactoside alpha-1,3-fucosyltransferase 4: FUT4 (121476209); galactoside alpha-1,3-fucosyltransferase 5: 121495871, 121495997.
* (Gal)3 (Glc)1 (GlcNAc)2 (LFuc)2 (Cer)1 => Trifucosyl Lewis y. GDP-L-fucose + G00081 <=> GDP + Trifucosyl Lewis y (R06227, EC 2.4.1.152, 2.4.1.65, 2.4.1.-). Catalysed by 4-galactosyl-N-acetylglucosaminide 3-alpha-L-fucosyltransferase: FUT9; galactoside alpha-1,3-fucosyltransferase 4: FUT4; galactoside alpha-1,3-fucosyltransferase 5: 121495871, 121495997.
* VI2Fuc-nLc6 => (Gal)4 (Glc)1 (GlcNAc)2 (LFuc)1 (Cer)1. UDP-D-galactose + VI2Fuc-nLc6 <=> UDP + G00083 (R06190, EC 2.4.1.37). Catalysed by histo-blood group ABO system transferase: ABO, 121479282, 121487042.
* VI2Fuc-nLc6 => (Gal)3 (GalNAc)1 (Glc)1 (GlcNAc)2 (LFuc)1 (Cer)1. UDP-N-acetyl-D-galactosamine + VI2Fuc-nLc6 <=> UDP + G00072 (R06193, EC 2.4.1.40). Catalysed by histo-blood group ABO system transferase: ABO, 121479282, 121487042.
* nLc6Cer => VI3NeuAc-nLc6Cer. CMP-N-acetylneuraminate + nLc6Cer <=> CMP + VI3NeuAc-nLc6Cer (R06037, EC 2.4.3.6). Catalysed by N-acetyllactosaminide alpha-2,3-sialyltransferase (sialyltransferase 10): ST3GAL6 (121497761).
* nLc6Cer => V3Fuc-nLc6Cer. GDP-L-fucose + nLc6Cer <=> GDP + V3Fuc-nLc6Cer (R06038, EC 2.4.1.152, 2.4.1.65, 2.4.1.-). Catalysed by 4-galactosyl-N-acetylglucosaminide 3-alpha-L-fucosyltransferase: FUT9; galactoside alpha-1,3-fucosyltransferase 4: FUT4; galactoside alpha-1,3-fucosyltransferase 5: 121495871, 121495997.
* V3Fuc-nLc6Cer => V3Fuc,III3Fuc-nLc6Cer. GDP-L-fucose + V3Fuc-nLc6Cer <=> GDP + V3Fuc,III3Fuc-nLc6Cer (R06221, EC 2.4.1.152, 2.4.1.65, 2.4.1.-). Catalysed by 4-galactosyl-N-acetylglucosaminide 3-alpha-L-fucosyltransferase: FUT9; galactoside alpha-1,3-fucosyltransferase 4: FUT4; galactoside alpha-1,3-fucosyltransferase 5: 121495871, 121495997.
* nLc6Cer => (Gal)3 (Glc)1 (GlcNAc)3 (Cer)1. UDP-N-acetyl-D-glucosamine + nLc6Cer <=> UDP + G00077 (R06189, EC 2.4.1.150). Catalysed by N-acetyllactosaminide beta-1,6-N-acetylglucosaminyltransferase: GCNT2 (121499590).
* nLc6Cer => III3Fuc-nLc6Cer. GDP-L-fucose + nLc6Cer <=> GDP + III3Fuc-nLc6Cer (R06230, EC 2.4.1.152, 2.4.1.65, 2.4.1.-). Catalysed by 4-galactosyl-N-acetylglucosaminide 3-alpha-L-fucosyltransferase: FUT9; galactoside alpha-1,3-fucosyltransferase 4: FUT4; galactoside alpha-1,3-fucosyltransferase 5: 121495871, 121495997.
* Paragloboside => IV3Gala-nLc4-Cer. UDP-D-galactose + Paragloboside <=> UDP + IV3Gala-nLc4-Cer (R05978, EC 2.4.1.87). Catalysed by N-acetyllactosaminide 3-alpha-galactosyltransferase: GGTA1.
* IV3Gala-nLc4-Cer => Type II B antigen. GDP-L-fucose + IV3Gala-nLc4-Cer <=> GDP + Type II B antigen (R06027, EC 2.4.1.-). Catalysed by galactoside 2-L-fucosyltransferase 1/2: 121484100, FUT1, FUT2.
* Paragloboside => IV2Fuc-nLc4Cer. GDP-L-fucose + Paragloboside <=> GDP + IV2Fuc-nLc4Cer (R06024, EC 2.4.1.69). Catalysed by galactoside 2-L-fucosyltransferase 1/2: 121484100, FUT1, FUT2.
* IV2Fuc-nLc4Cer => Type II B antigen. UDP-D-galactose + IV2Fuc-nLc4Cer <=> UDP + Type II B antigen (R06029, EC 2.4.1.37). Catalysed by histo-blood group ABO system transferase: ABO, 121479282, 121487042.
* IV2Fuc-nLc4Cer => III3,IV2Fuc-nLc4Cer. GDP-L-fucose + IV2Fuc-nLc4Cer <=> GDP + III3,IV2Fuc-nLc4Cer (R06095, EC 2.4.1.152, 2.4.1.65, 2.4.1.-). Catalysed by 4-galactosyl-N-acetylglucosaminide 3-alpha-L-fucosyltransferase: FUT9; galactoside alpha-1,3-fucosyltransferase 4: FUT4; galactoside alpha-1,3-fucosyltransferase 5: 121495871, 121495997.
* IV2Fuc-nLc4Cer => Type II A antigen. UDP-N-acetyl-D-galactosamine + IV2Fuc-nLc4Cer <=> UDP + Type II A antigen (R06187, EC 2.4.1.40). Catalysed by histo-blood group ABO system transferase: ABO, 121479282, 121487042.
* Paragloboside => III3Fuc-nLc4Cer. GDP-L-fucose + Paragloboside <=> GDP + III3Fuc-nLc4Cer (R06025, EC 2.4.1.152, 2.4.1.65, 2.4.1.-). Catalysed by 4-galactosyl-N-acetylglucosaminide 3-alpha-L-fucosyltransferase: FUT9; galactoside alpha-1,3-fucosyltransferase 4: FUT4; galactoside alpha-1,3-fucosyltransferase 5: 121495871, 121495997.
* Paragloboside => Sialyl-3-paragloboside. CMP-N-acetylneuraminate + Paragloboside <=> CMP + Sialyl-3-paragloboside (R06026, EC 2.4.3.6). Catalysed by N-acetyllactosaminide alpha-2,3-sialyltransferase (sialyltransferase 10): ST3GAL6.
* Sialyl-3-paragloboside => 3',8'-LD1. CMP-N-acetylneuraminate + Sialyl-3-paragloboside <=> CMP + 3',8'-LD1 (R06032, EC 2.4.3.8). Catalysed by alpha-N-acetylneuraminate alpha-2,8-sialyltransferase (sialyltransferase 8A): ST8SIA1 (121480215).
* Sialyl-3-paragloboside => IV3NeuAc,III3Fuc-nLc4Cer. GDP-L-fucose + Sialyl-3-paragloboside <=> GDP + IV3NeuAc,III3Fuc-nLc4Cer (R06075, EC 2.4.1.65, 2.4.1.-). Catalysed by galactoside alpha-1,3-fucosyltransferase 4: FUT4; galactoside alpha-1,3-fucosyltransferase 5: 121495871, 121495997; galactoside alpha-1,3-fucosyltransferase 7: FUT7 (121473642).
* Sialyl-3-paragloboside => IV4GalNAcb-SPG ganglioside. Sialyl-3-paragloboside + UDP-N-acetyl-D-galactosamine <=> IV4GalNAcb-SPG ganglioside + UDP (R13169, EC 2.4.1.165). Catalysed by beta-1,4-N-acetylgalactosaminyltransferase 2: B4GALNT2 (121472646).
* Paragloboside => IV4Gala-nLc4-Cer. UDP-D-galactose + Paragloboside <=> UDP + IV4Gala-nLc4-Cer (R11375, EC 2.4.1.228). Catalysed by lactosylceramide 4-alpha-galactosyltransferase: A4GALT (121491575).
* Paragloboside => PX2. UDP-N-acetyl-D-galactosamine + Paragloboside <=> UDP + PX2 (R11378, EC 2.4.1.79). Catalysed by galactosylgalactosylglucosylceramide beta-D-acetylgalactosaminyltransferase: B3GALNT1 (121477463).
* Gal-TypeIIA glycolipid => Type IIIH glycolipid. GDP-L-fucose + Gal-TypeIIA glycolipid <=> GDP + Type IIIH glycolipid (R06031, EC 2.4.1.69). Catalysed by galactoside 2-L-fucosyltransferase 1/2: 121484100, FUT1, FUT2.
* Type IIIH glycolipid => Type IIIA glycolipid. UDP-N-acetyl-D-galactosamine + Type IIIH glycolipid <=> UDP + Type IIIA glycolipid (R06197, EC 2.4.1.40). Catalysed by histo-blood group ABO system transferase: ABO, 121479282, 121487042.
* nLc8Cer => (Gal)4 (Glc)1 (GlcNAc)3 (LFuc)1 (Cer)1. GDP-L-fucose + nLc8Cer <=> GDP + G00084 (R06039, EC 2.4.1.152, 2.4.1.65, 2.4.1.-). Catalysed by 4-galactosyl-N-acetylglucosaminide 3-alpha-L-fucosyltransferase: FUT9; galactoside alpha-1,3-fucosyltransferase 4: FUT4; galactoside alpha-1,3-fucosyltransferase 5: 121495871, 121495997.
* (Gal)4 (Glc)1 (GlcNAc)3 (LFuc)1 (Cer)1 => (Gal)4 (Glc)1 (GlcNAc)3 (LFuc)2 (Cer)1. GDP-L-fucose + G00084 <=> GDP + G00085 (R06222, EC 2.4.1.152, 2.4.1.65, 2.4.1.-). Catalysed by 4-galactosyl-N-acetylglucosaminide 3-alpha-L-fucosyltransferase: FUT9; galactoside alpha-1,3-fucosyltransferase 4: FUT4; galactoside alpha-1,3-fucosyltransferase 5: 121495871, 121495997.
* (Gal)4 (Glc)1 (GlcNAc)3 (LFuc)2 (Cer)1 => (Gal)4 (Glc)1 (GlcNAc)3 (LFuc)3 (Cer)1. GDP-L-fucose + G00085 <=> GDP + G00086 (R06224, EC 2.4.1.152, 2.4.1.65, 2.4.1.-). Catalysed by 4-galactosyl-N-acetylglucosaminide 3-alpha-L-fucosyltransferase: FUT9; galactoside alpha-1,3-fucosyltransferase 4: FUT4; galactoside alpha-1,3-fucosyltransferase 5: 121495871, 121495997.
* (Gal)4 (GalNAc)1 (Glc)1 (GlcNAc)2 (LFuc)1 (Cer)1 => (Gal)4 (GalNAc)1 (Glc)1 (GlcNAc)2 (LFuc)2 (Cer)1. GDP-L-fucose + G00073 <=> GDP + G00074 (R06041, EC 2.4.1.69). Catalysed by galactoside 2-L-fucosyltransferase 1/2: 121484100, FUT1, FUT2.
* (Gal)4 (GalNAc)1 (Glc)1 (GlcNAc)2 (LFuc)2 (Cer)1 => Type IIIAb. UDP-N-acetyl-D-galactosamine + G00074 <=> UDP + Type IIIAb (R06191, EC 2.4.1.40). Catalysed by histo-blood group ABO system transferase: ABO, 121479282, 121487042.
* GDP-L-fucose + iso-nLc8Cer <=> GDP + Monofucosyllactoisooctaosylceramide (R06085, EC 2.4.1.69). Catalysed by galactoside 2-L-fucosyltransferase 1/2: 121484100, FUT1, FUT2.
* GDP-L-fucose + Monofucosyllactoisooctaosylceramide <=> GDP + G00079 (R06086, EC 2.4.1.69). Catalysed by galactoside 2-L-fucosyltransferase 1/2: 121484100, FUT1, FUT2.
* GDP-L-fucose + iso-nLc8Cer <=> GDP + Monofucosyllactoisooctaosylceramide (R06089, EC 2.4.1.69). Catalysed by galactoside 2-L-fucosyltransferase 1/2: 121484100, FUT1, FUT2.
* GDP-L-fucose + Monofucosyllactoisooctaosylceramide <=> GDP + G00079 (R06090, EC 2.4.1.69). Catalysed by galactoside 2-L-fucosyltransferase 1/2: 121484100, FUT1, FUT2.

[Modules complete in this genome]
* Glycosphingolipid biosynthesis, lacto-series, LacCer => Lc4Cer (M00070)
* Glycosphingolipid biosynthesis, neolacto-series, LacCer => nLc4Cer (M00071)
